Flp/Tad pili in Arenibacter algicola SMS7

Genome GCF_002234495.1 (Bacteroidota); 1 of 12 orthologous groups present.

- TadD, Flp/Tad pilus assembly pilotin TadD, contains TPR repeats (COG5010): AREALGSMS7_RS05175 (WP_093977504.1, 285 aa), AREALGSMS7_RS05185 (WP_093977505.1, 252 aa), AREALGSMS7_RS16415 (WP_093979189.1, 599 aa)
Not found in this genome: CpaA (COG4960), CpaB (COG3745), CpaC (COG4964), CpaE (COG4963), CpaF (COG4962), Flp (COG3847), RcpB (COG6008), TadB (COG4965), TadC (COG2064), TadE (COG4961), TadF (COG6007)
